Organism: Triticum turgidum
Source: MapMan bin assignment (PLAZA 5.0)

Component (3):
TRITD4Bv1G172490, TRITD4Av1G001940, TRITD2Av1G055490

Component (4):
TRITD3Av1G186240, TRITD2Av1G066390, TRITD3Bv1G168960, TRITD2Bv1G077000

Component (2):
TRITD7Av1G038770, TRITD7Bv1G011580

Component (3):
TRITD5Av1G185190, TRITD5Bv1G174800, TRITD7Av1G114520

Component (4):
TRITD4Av1G126910, TRITD4Bv1G088780, TRITD5Av1G071580, TRITD5Bv1G061940

Component (2):
TRITD6Av1G026890, TRITD6Bv1G040290

Component (4):
TRITD5Av1G168270, TRITD1Av1G185090, TRITD1Bv1G173340, TRITD5Bv1G160350

MapMan bin: Protein homeostasis > ubiquitin-proteasome system > 26S proteasome > 20S core particle > alpha-type components
Identifier: 19.2.5.1.1
Parent bin: Protein homeostasis > ubiquitin-proteasome system > 26S proteasome > 20S core particle
Child terms with annotated genes: Protein homeostasis > ubiquitin-proteasome system > 26S proteasome > 20S core particle > alpha-type components > component alpha type-1 (3); Protein homeostasis > ubiquitin-proteasome system > 26S proteasome > 20S core particle > alpha-type components > component alpha type-2 (4); Protein homeostasis > ubiquitin-proteasome system > 26S proteasome > 20S core particle > alpha-type components > component alpha type-3 (2); Protein homeostasis > ubiquitin-proteasome system > 26S proteasome > 20S core particle > alpha-type components > component alpha type-4 (3); Protein homeostasis > ubiquitin-proteasome system > 26S proteasome > 20S core particle > alpha-type components > component alpha type-5 (4); Protein homeostasis > ubiquitin-proteasome system > 26S proteasome > 20S core particle > alpha-type components > component alpha type-6 (2); Protein homeostasis > ubiquitin-proteasome system > 26S proteasome > 20S core particle > alpha-type components > component alpha type-7 (4)
